Organism: Apostasia shenzhenica. Proteins placed by automatic annotation (unreviewed entries).

Sub-pathway: (R)-mevalonate from acetyl-CoA
Step 2 of 3: hydroxymethylglutaryl-CoA synthase (EC 2.3.3.10). Genes: HMGS (AXF42_Ash015513, A0A2H9ZSF5)
  acetoacetyl-CoA + acetyl-CoA + H2O = (3S)-3-hydroxy-3-methylglutaryl-CoA + CoA + H(+) [RHEA:10188]
Step 3 of 3: hydroxymethylglutaryl-CoA reductase (NADPH) (EC 1.1.1.34). Genes: HMGR (AXF42_Ash010523, A0A2I0A6B5), HMG3 (AXF42_Ash001815, A0A2I0ABB4), HMG3 (AXF42_Ash009318, A0A2I0B3R1)
  (R)-mevalonate + 2 NADP(+) + CoA = (3S)-3-hydroxy-3-methylglutaryl-CoA + 2 NADPH + 2 H(+) [RHEA:15989]

Pathway: (R)-mevalonate biosynthesis (metabolic intermediate biosynthesis) in Apostasia shenzhenica.
